Gut microbiome atlas model msp_0631: Lysine biosynthesis
Organism: unclassified Clostridiales 5 (metagenomic species pangenome msp_0631)
12 reactions.
The model file names no subsystems; reactions are grouped by the subsystem or pathway that their identifiers have in BiGG, VMH, KEGG or MetaCyc, so a group may be only a fragment of its pathway.

- 2-Oxoglutarate + L-2-Aminoadipate <-> L-Glutamate + 2-Oxoadipate in the cytosol. L-2-Aminoadipate:2-oxoglutarate aminotransferase (EC 2.6.1.39), no gene assigned.
- 2-Oxoglutarate + N-acetyl-LL-2,6-diaminopimelate <-> L-Glutamate + L-2-Acetamido-6-oxopimelate in the cytosol. Acetyl-L,L-diaminopimelate aminotransferase (EC 2.6.1.-), no gene assigned.
- 2-Oxoglutarate + N-Succinyl-L-2,6-diaminopimelate <-> L-Glutamate + N-Succinyl-L-2-amino-6-oxopimelate in the cytosol. N-Succinyl-L-2,6-diaminoheptanedioate:2-ocoglytarate (EC 2.6.1.17), no gene assigned.
- CoA + N-Succinyl-L-2-amino-6-oxopimelate -> H2O + Succinyl-CoA + tetrahydrodipicolinate in the cytosol. Succinyl-CoA:2,3,4,5-tetrahydropyridine-2,6-dicarboxylate (EC 2.3.1.117), no gene assigned.
- NAD + tetrahydrodipicolinate <-> NADH + H+ + Dihydrodipicolinate in the cytosol. 2,3,4,5-Tetrahydrodipicolinate:NAD+ oxidoreductase (EC 1.3.1.26), no gene assigned.
- NADP + tetrahydrodipicolinate <-> NADPH + H+ + Dihydrodipicolinate in the cytosol. 2,3,4,5-Tetrahydrodipicolinate:NADP+ oxidoreductase (EC 1.3.1.26), no gene assigned.
- H2O + Acetyl-CoA + tetrahydrodipicolinate <-> CoA + L-2-Acetamido-6-oxopimelate in the cytosol. Acetyl-CoA:L-2,3,4,5-tetrahydrodipicolinate N2-acetyltransferase (EC 2.3.1.89), no gene assigned.
- H2O + N-acetyl-LL-2,6-diaminopimelate -> Acetate + LL-2,6-Diaminopimelate in the cytosol. N6-Acetyl-LL-2,6-diaminoheptanedioate amidohydrolase (EC 3.5.1.47), no gene assigned.
- LL-2,6-Diaminopimelate <-> meso-2,6-Diaminopimelate in the cytosol. LL-2,6-Diaminoheptanedioate 2-epimerase (EC 5.1.1.7), no gene assigned.
- H+ + meso-2,6-Diaminopimelate -> CO2 + L-Lysine in the cytosol. meso-2,6-Diaminoheptanedioate carboxy-lyase (EC 4.1.1.20), no gene assigned.
- ATP + meso-2,6-Diaminopimelate + UDP-N-acetylmuramoyl-L-alanyl-D-glutamate -> ADP + Phosphate + H+ + UDP-N-acetylmuramoyl-L-alanyl-D-gamma-glutamyl-meso-2-6-diaminopimelate in the cytosol. UDP-N-acetylmuramoyl-L-alanyl-D-glutamate:meso-2,6- (EC 6.3.2.13), no gene assigned.
- ATP + Ala-Ala + UDP-N-acetylmuramoyl-L-alanyl-D-gamma-glutamyl-meso-2-6-diaminopimelate -> ADP + Phosphate + H+ + UDP-N-acetylmuramoyl-L-alanyl-D-glutamyl-6-carboxy-L-lysyl-D-alanyl- D-alanine in the cytosol. UDP-N-acetylmuramoyl-L-alanyl-D-glutamyl-meso-2,6- (EC 6.3.2.10, 6.3.2.15), no gene assigned.